Organism: Sphingobium scionense. Proteins placed by automatic annotation (unreviewed entries).

Sub-pathway: phosphatidylethanolamine from CDP-diacylglycerol
Step 2 of 2: phosphatidylserine decarboxylase (EC 4.1.1.65). Genes: psd (GGQ90_002540, A0A7W6LQP7)
  a 1,2-diacyl-sn-glycero-3-phospho-L-serine + H(+) = a 1,2-diacyl-sn-glycero-3-phosphoethanolamine + CO2 [RHEA:20828]

Pathway: phosphatidylethanolamine biosynthesis (phospholipid metabolism) in Sphingobium scionense.
